Organism: Aggregatibacter segnis ATCC 33393. Proteins placed by automatic annotation (unreviewed entries).

Other members. Genes: rbsR (HMPREF9064_1019, E6KXY7)

Pathway: purine nucleotide biosynthesis (purine metabolism) in Aggregatibacter segnis ATCC 33393.
